Organism: Segatella copri DSM 18205. Proteins placed by automatic annotation (unreviewed entries).

Member: fructose-bisphosphatase (EC 3.1.3.11). Genes: fbp (PREVCOP_06328, D1PGG3)
  beta-D-fructose 1,6-bisphosphate + H2O = beta-D-fructose 6-phosphate + phosphate [RHEA:11064]
Member: glucose-6-phosphate isomerase (EC 5.3.1.9). Genes: pgi (PREVCOP_04497, D1PBB8)
  alpha-D-glucose 6-phosphate = beta-D-fructose 6-phosphate [RHEA:11816]
Member: triose-phosphate isomerase (EC 5.3.1.1). Genes: tpiA (PREVCOP_06387, D1PGM2)
  D-glyceraldehyde 3-phosphate = dihydroxyacetone phosphate [RHEA:18585]
Member: phosphoenolpyruvate carboxykinase (ATP) (EC 4.1.1.49). Genes: pckA (PREVCOP_05409, D1PDW5)
  oxaloacetate + ATP = phosphoenolpyruvate + ADP + CO2 [RHEA:18617]

Pathway: gluconeogenesis (carbohydrate biosynthesis) in Segatella copri DSM 18205.
